# Carbohydrate metabolism > sucrose metabolism

Organism: Allium sativum
Source: MapMan bin assignment (PLAZA 5.0)

Carbohydrate metabolism > sucrose metabolism > triose-phosphate translocation (2):
- Asa0G03011
- Asa3G02816

Carbohydrate metabolism > sucrose metabolism > biosynthesis (32):
- Asa0G00617
- Asa0G00911
- Asa0G01837
- Asa0G01838
- Asa0G03072
- Asa0G05261
- Asa1G00977
- Asa1G02774
- Asa1G03960
- Asa1G04282
- Asa2G01182
- Asa2G01455
- Asa2G03185
- Asa3G01722
- Asa4G00491
- Asa4G01701
- Asa4G02933
- Asa4G06443
- Asa5G01083
- Asa5G01084
- Asa5G01086
- Asa5G05480
- Asa6G00237
- Asa6G03657
- Asa6G05414
- Asa7G04091
- Asa7G04092
- Asa7G06873
- Asa7G06919
- Asa8G02184
- Asa8G03729
- Asa8G03976

Carbohydrate metabolism > sucrose metabolism > translocation (1):
Asa5G03602

Carbohydrate metabolism > sucrose metabolism > degradation (53):
Asa4G01654, Asa1G02231, Asa3G02362, Asa6G05898, Asa7G06162, Asa4G02253, Asa6G06910, Asa6G07063, Asa7G00773, Asa8G00537, Asa3G03569, Asa5G02977, Asa6G01167, Asa5G03124, Asa2G04504, Asa3G00854, Asa3G03921, Asa2G02355, Asa1G04355, Asa6G06912, Asa4G03731, Asa1G01110, Asa1G03777, Asa2G01637, Asa8G04697,
Asa6G03055, Asa8G01706, Asa1G00458, Asa6G03001, Asa7G05846, Asa5G02085, Asa0G01649, Asa6G03792, Asa1G03784, Asa5G03190, Asa5G00797, Asa6G03060, Asa1G00540, Asa5G00414, Asa4G05560, Asa2G05319, Asa3G03561, Asa0G03004, Asa2G05321, Asa6G03054, Asa2G03330, Asa1G00196, Asa1G02550, Asa7G06502, Asa2G06354,
Asa0G04029, Asa1G02515, Asa1G00182

Carbohydrate metabolism > sucrose metabolism > regulation of sucrose/starch partitioning (5):
- Asa2G03063
- Asa3G01641
- Asa6G04018
- Asa7G02793
- Asa7G06304

Identifier: 3.1
Parent bin: Carbohydrate metabolism
Child terms with annotated genes: Carbohydrate metabolism > sucrose metabolism > triose-phosphate translocation (2); Carbohydrate metabolism > sucrose metabolism > biosynthesis (32); Carbohydrate metabolism > sucrose metabolism > translocation (1); Carbohydrate metabolism > sucrose metabolism > degradation (53); Carbohydrate metabolism > sucrose metabolism > regulation of sucrose/starch partitioning (5)
